Lipid IV(A) biosynthesis in Amphritea balenae

Class: Glycolipid biosynthesis. Proteins placed by automatic annotation (unreviewed entries).

Sub-pathway: lipid IV(A) from (3R)-3-hydroxytetradecanoyl-[acyl-carrier-protein] and UDP-N-acetyl-alpha-D-glucosamine
Step 1 of 6: acyl-[acyl-carrier-protein]--UDP-N-acetylglucosamine O-acyltransferase (EC 2.3.1.129). Genes: lpxA (EHS89_13645, A0A3P1SNL2)
  a (3R)-hydroxyacyl-[ACP] + UDP-N-acetyl-alpha-D-glucosamine = a UDP-3-O-[(3R)-3-hydroxyacyl]-N-acetyl-alpha-D-glucosamine + holo-[ACP] [RHEA:67812]
Step 2 of 6: UDP-3-O-acyl-N-acetylglucosamine deacetylase (EC 3.5.1.108). Genes: lpxC (EHS89_07910, A0A3P1SVF3)
  a UDP-3-O-[(3R)-3-hydroxyacyl]-N-acetyl-alpha-D-glucosamine + H2O = a UDP-3-O-[(3R)-3-hydroxyacyl]-alpha-D-glucosamine + acetate [RHEA:67816]
Step 4 of 6: UDP-2,3-diacylglucosamine diphosphatase (EC 3.6.1.54). Genes: lpxH (EHS89_20515, A0A3P1SK99)
  UDP-2-N,3-O-bis[(3R)-3-hydroxytetradecanoyl]-alpha-D-glucosamine + H2O = 2-N,3-O-bis[(3R)-3-hydroxytetradecanoyl]-alpha-D-glucosaminyl 1-phosphate + UMP + 2 H(+) [RHEA:25213]
Step 6 of 6: tetraacyldisaccharide 4'-kinase (EC 2.7.1.130). Genes: lpxK (EHS89_06190, A0A3P1SU40)
  a lipid A disaccharide + ATP = a lipid IVA + ADP + H(+) [RHEA:67840]
